L-tryptophan biosynthesis in Candidatus Contendobacter odensis Run_B_J11

Class: Amino-acid biosynthesis. Proteins placed by automatic annotation (unreviewed entries).

Sub-pathway: L-tryptophan from chorismate
Step 1 of 5: anthranilate synthase (EC 4.1.3.27). Genes: trpE (BN874_830022, A0A7U7J604)
  chorismate + L-glutamine = anthranilate + pyruvate + L-glutamate + H(+) [RHEA:21732]
Step 2 of 5: anthranilate phosphoribosyltransferase (EC 2.4.2.18). Genes: trpD (BN874_200013, A0A7U7GB79)
  N-(5-phospho-beta-D-ribosyl)anthranilate + diphosphate = 5-phospho-alpha-D-ribose 1-diphosphate + anthranilate [RHEA:11768]
Step 3 of 5: phosphoribosylanthranilate isomerase (EC 5.3.1.24). Genes: trpF (BN874_120063, A0A7U7G904)
  N-(5-phospho-beta-D-ribosyl)anthranilate = 1-(2-carboxyphenylamino)-1-deoxy-D-ribulose 5-phosphate [RHEA:21540]
Step 4 of 5: indole-3-glycerol-phosphate synthase (EC 4.1.1.48). Genes: trpC (BN874_200014, A0A7U7GAN1)
  1-(2-carboxyphenylamino)-1-deoxy-D-ribulose 5-phosphate + H(+) = (1S,2R)-1-C-(indol-3-yl)glycerol 3-phosphate + CO2 + H2O [RHEA:23476]
Step 5 of 5: tryptophan synthase (EC 4.2.1.20). Genes: trpA (BN874_120065, A0A7U7G7S4), trpB (BN874_170016, A0A7U7G9P2), trpB (BN874_120064, A0A7U7J2K0)
  (1S,2R)-1-C-(indol-3-yl)glycerol 3-phosphate + L-serine = D-glyceraldehyde 3-phosphate + L-tryptophan + H2O [RHEA:10532]
